Organism: Companilactobacillus nantensis DSM 16982. Proteins placed by automatic annotation (unreviewed entries).

Other members. Genes: FD31_GL000286 (A0A0R1WH72)

Pathway: sucrose metabolism (glycan biosynthesis) in Companilactobacillus nantensis DSM 16982.
